Irak4
Organism: Mus musculus (translated from human by orthology)
Modification: phosphorylation
Evidence: text mining, prediction, high-throughput screens or automatic expansion of pathway diagrams; not curated as such by hand; the effect may be indirect
Protein name: Interleukin-1 receptor-associated kinase 4

Proteins and sites reported downstream:
- Irak1: Thr209 [REACH, Sparser; PMID 26143580, 31799178]